Pathway: Propanoate metabolism - Brevibacterium linens BS258
KEGG pathway bly00640
Organism: Brevibacterium linens BS258 (Prokaryotes > Bacteria > Actinomycetota > Brevibacterium)
Derived from the reference map by orthology, which does not show that the pathway is active here.
Class: Metabolism > Carbohydrate metabolism

Methylcitrate cycle (module M00982, complete in this genome):
1. Oxaloacetate + Propanoyl-CoA <=> 2-Methylcitrate. 2-Methylcitrate + CoA <=> Propanoyl-CoA + Oxaloacetate + H2O (R00931, EC 2.3.3.5). Catalysed by 2-methylcitrate synthase: A2T55_05430.
2. 2-Methylcitrate => 2-Methyl-trans-aconitate. Reaction R11263. No gene is listed for this step.
3. 2-Methyl-trans-aconitate <=> (Z)-But-2-ene-1,2,3-tricarboxylate (R11264, EC 5.3.3.-). Catalysed by 2-methylaconitate isomerase: A2T55_04290.
- Alternative to steps 2-3: 2-Methylcitrate => (Z)-But-2-ene-1,2,3-tricarboxylate. 2-Methylcitrate <=> (Z)-But-2-ene-1,2,3-tricarboxylate + H2O (R04424, EC 4.2.1.79). Catalysed by 2-methylcitrate dehydratase: A2T55_05420.
4. (Z)-But-2-ene-1,2,3-tricarboxylate <=> (2S,3R)-3-Hydroxybutane-1,2,3-tricarboxylate. (2S,3R)-3-Hydroxybutane-1,2,3-tricarboxylate <=> (Z)-But-2-ene-1,2,3-tricarboxylate + H2O (R04425, EC 4.2.1.99). Catalysed by aconitate hydratase A / 2-methylisocitrate dehydratase: acnA (A2T55_10450).
5. (2S,3R)-3-Hydroxybutane-1,2,3-tricarboxylate <=> Succinate. (2S,3R)-3-Hydroxybutane-1,2,3-tricarboxylate <=> Pyruvate + Succinate (R00409, EC 4.1.3.30). Catalysed by isocitrate/methylisocitrate lyase: A2T55_02540; methylisocitrate lyase: A2T55_05425.
6. Succinate => Fumarate. Quinone + Succinate <=> Hydroquinone + Fumarate (R02164, EC 1.3.5.1). Catalysed by succinate dehydrogenase flavoprotein subunit: A2T55_02850, A2T55_12775; succinate dehydrogenase iron-sulfur subunit: A2T55_12780; succinate dehydrogenase cytochrome b subunit: A2T55_12765; succinate dehydrogenase membrane anchor subunit: A2T55_12770.
7. Fumarate => (S)-Malate. (S)-Malate <=> Fumarate + H2O (R01082, EC 4.2.1.2). Catalysed by fumarate hydratase, class II: aspA (A2T55_07320).
8. (S)-Malate => Oxaloacetate. (S)-Malate + Quinone <=> Oxaloacetate + Hydroquinone (R00361, EC 1.1.5.4). Catalysed by malate dehydrogenase (quinone): A2T55_04550.

Further reactions:
- Propanoyl-CoA <=> Propenoyl-CoA. Propanoyl-CoA + Oxygen <=> Propenoyl-CoA + Hydrogen peroxide (R12356, EC 1.3.3.6). Catalysed by acyl-CoA oxidase: A2T55_09435.
- Propenoyl-CoA <=> 3-Hydroxypropionyl-CoA. 3-Hydroxypropionyl-CoA <=> Propenoyl-CoA + H2O (R03045, EC 4.2.1.17). Catalysed by enoyl-CoA hydratase: A2T55_06155; 3-hydroxyacyl-CoA dehydrogenase / enoyl-CoA hydratase / 3-hydroxybutyryl-CoA epimerase: A2T55_05090.
- Propanoyl-CoA => (S)-Methylmalonyl-CoA. ATP + Propanoyl-CoA + HCO3- <=> ADP + Orthophosphate + (S)-Methylmalonyl-CoA (R01859, EC 6.4.1.3). Catalysed by acetyl-CoA/propionyl-CoA/long-chain acyl-CoA carboxylase, biotin carboxylase, biotin carboxyl carrier protein: A2T55_07265, A2T55_12590; propionyl-CoA/long-chain acyl-CoA carboxylase carboxyl transferase subunit: A2T55_06995.
- Propanoyl-CoA <=> Propionyladenylate. Propionyladenylate + CoA <=> AMP + Propanoyl-CoA (R00926, EC 6.2.1.1, 6.2.1.17). Catalysed by acetyl-CoA synthetase: A2T55_00615, A2T55_03950, A2T55_04985, A2T55_11070; propionyl-CoA synthetase: prpE (A2T55_16630).
- Propionyladenylate <=> Propanoate. ATP + Propanoate <=> Diphosphate + Propionyladenylate (R01354, EC 6.2.1.1, 6.2.1.17). Catalysed by acetyl-CoA synthetase: A2T55_00615, A2T55_03950, A2T55_04985, A2T55_11070; propionyl-CoA synthetase: prpE.
- Thiamin diphosphate + 2-Oxobutanoate => 2-(alpha-Hydroxypropyl)thiamine diphosphate. 2-Oxobutanoate + Thiamin diphosphate <=> 2-(alpha-Hydroxypropyl)thiamine diphosphate + CO2 (R10996, EC 1.2.4.4). Catalysed by 2-oxoisovalerate dehydrogenase E1 component subunit alpha: A2T55_01240, A2T55_16975; 2-oxoisovalerate dehydrogenase E1 component subunit beta: A2T55_01235, A2T55_16970.
- 2-(alpha-Hydroxypropyl)thiamine diphosphate + Enzyme N6-(lipoyl)lysine <=> Enzyme N6-(S-propyldihydrolipoyl)lysine + Thiamin diphosphate (R10997, EC 1.2.4.4). Catalysed by 2-oxoisovalerate dehydrogenase E1 component subunit alpha: A2T55_01240, A2T55_16975; 2-oxoisovalerate dehydrogenase E1 component subunit beta: A2T55_01235, A2T55_16970.
- Enzyme N6-(S-propyldihydrolipoyl)lysine => Enzyme N6-(dihydrolipoyl)lysine + Propanoyl-CoA. Propanoyl-CoA + Enzyme N6-(dihydrolipoyl)lysine <=> CoA + Enzyme N6-(S-propyldihydrolipoyl)lysine (R10998, EC 2.3.1.168). Catalysed by 2-oxoisovalerate dehydrogenase E2 component (dihydrolipoyl transacylase): A2T55_01230, A2T55_16965.
- Enzyme N6-(dihydrolipoyl)lysine => Enzyme N6-(lipoyl)lysine. Enzyme N6-(dihydrolipoyl)lysine + NAD+ <=> Enzyme N6-(lipoyl)lysine + NADH + H+ (R07618, EC 1.8.1.4). Catalysed by dihydrolipoyl dehydrogenase: A2T55_09000.
- beta-Alanine <=> 3-Oxopropanoate. beta-Alanine + 2-Oxoglutarate <=> 3-Oxopropanoate + L-Glutamate (R00908, EC 2.6.1.19). Catalysed by 4-aminobutyrate aminotransferase / (S)-3-amino-2-methylpropionate transaminase / 5-aminovalerate transaminase: A2T55_15145.
- Acetyl-CoA => Malonyl-CoA. ATP + Acetyl-CoA + HCO3- <=> ADP + Orthophosphate + Malonyl-CoA (R00742, EC 6.4.1.2). Catalysed by acetyl-CoA/propionyl-CoA/long-chain acyl-CoA carboxylase, biotin carboxylase, biotin carboxyl carrier protein: A2T55_07265, A2T55_12590.
- Succinate <=> Succinyl-CoA. ATP + Succinate + CoA <=> ADP + Orthophosphate + Succinyl-CoA (R00405, EC 6.2.1.5). Catalysed by succinyl-CoA synthetase alpha subunit: A2T55_12710; succinyl-CoA synthetase beta subunit: A2T55_12715.

Modules complete in this genome:
- Methylcitrate cycle (M00982)
